Protoheme biosynthesis in Verticillium alfalfae VaMs.102

Class: Porphyrin-containing compound metabolism. Proteins placed by automatic annotation (unreviewed entries).

Sub-pathway: protoheme from protoporphyrin-IX
Step 1 of 1: protoporphyrin ferrochelatase (EC 4.98.1.1). Genes: VDBG_08269 (C9STJ8)
  heme b + 2 H(+) = protoporphyrin IX + Fe(2+) [RHEA:22584]
